Pyridoxal 5'-phosphate biosynthesis in Saccharothrix syringae

Class: Cofactor biosynthesis. Proteins placed by automatic annotation (unreviewed entries).

Member: pyridoxal 5'-phosphate synthase (glutamine hydrolyzing) (EC 4.3.3.6). Genes: pdxS (EKG83_34820, A0A5Q0HEV0)
  aldehydo-D-ribose 5-phosphate + D-glyceraldehyde 3-phosphate + L-glutamine = pyridoxal 5'-phosphate + L-glutamate + phosphate + 3 H2O + H(+) [RHEA:31507]
Member: pyridoxal 5'-phosphate synthase (glutamine hydrolyzing) (EC 4.3.3.6); glutaminase (EC 3.5.1.2). Genes: pdxT (EKG83_34765, A0A5Q0H7D8)
  aldehydo-D-ribose 5-phosphate + D-glyceraldehyde 3-phosphate + L-glutamine = pyridoxal 5'-phosphate + L-glutamate + phosphate + 3 H2O + H(+) [RHEA:31507]
  L-glutamine + H2O = L-glutamate + NH4(+) [RHEA:15889]
